Hyaluronan biosynthesis in Poecilia mexicana

Class: Glycan biosynthesis. Proteins placed by automatic annotation (unreviewed entries).

Member: hyaluronan synthase (EC 2.4.1.212). Genes: ENSPMEG00000011312.1 (A0A3B3X357)
  N-acetyl-beta-D-glucosaminyl-(1->4)-[hyaluronan](n) + UDP-alpha-D-glucuronate = [hyaluronan](n+1) + UDP + H(+) [RHEA:12528]
  [hyaluronan](n) + UDP-N-acetyl-alpha-D-glucosamine = N-acetyl-beta-D-glucosaminyl-(1->4)-[hyaluronan](n) + UDP + H(+) [RHEA:20465]
